A KEGG organism pathway
Organism: Anaerostipes rhamnosivorans (Prokaryotes > Bacteria > Clostridia > Anaerostipes)
Projected from a reference pathway through KEGG orthologs, so not all of it need apply to this organism.

Interactions and regulation (reference wiring, genes placed by orthology):
* Key: -> activation, -| inhibition, => induced expression, =| repressed expression, --- binding, -+- dissociation, ..> indirect effect, -/- lost interaction, ... state change.
* Orthophosphate is linked to the complex of AR1Y2_2595 [pstB] + AR1Y2_2596 [pstA] + AR1Y2_2597 [pstC] + AR1Y2_2598 [pstS] (relation type not given)
* L-Glutamine is linked to the complex of AR1Y2_2919 [glnQ] + AR1Y2_2920 [glnP] + AR1Y2_1241 [glnH]/AR1Y2_2921 [glnH] (relation type not given)
* Lipopolysaccharide is linked to the complex of AR1Y2_2871 [wzt] + AR1Y2_2872 [wzm] (relation type not given)
* Bacitracin is linked to AR1Y2_1495 [bcrB] (relation type not given)
* Spermidine/Putrescine is linked to the complex of AR1Y2_0970 [potA] + AR1Y2_0971 [potB] + AR1Y2_0972 [potC] + AR1Y2_0968 [potD] (relation type not given)
* Fe3+ is linked to the complex of AR1Y2_1122 [afuC] + AR1Y2_1123 [afuB] + AR1Y2_1124 [afuA] (relation type not given)
* Molybdate is linked to the complex of AR1Y2_2446 [modC] + AR1Y2_2445 [modB] + AR1Y2_2444 [modA] (relation type not given)
* L-Arginine/L-Lysine/L-Histidine is linked to the complex of AR1Y2_3355 [artP] + AR1Y2_3354 [artQ] + AR1Y2_3353 [artR] (relation type not given)
* Ciprofloxacin/Norfloxacin/Moxifloxacin is linked to the complex of AR1Y2_1687 [fluoroquinolone transport system ATP-binding protein]/AR1Y2_1782 [fluoroquinolone transport system ATP-binding protein] + AR1Y2_1688 [fluoroquinolone transport system permease protein]/AR1Y2_1781 [fluoroquinolone transport system permease protein] + AR1Y2_1689 [fluoroquinolone transport system permease protein]/AR1Y2_1780 [fluoroquinolone transport system permease protein] (relation type not given)
* Betaine/Choline/L-Proline is linked to the complex of AR1Y2_0650 [opuA]/AR1Y2_2504 [opuA] + AR1Y2_0649 [opuC]/AR1Y2_2503 [opuC] (relation type not given)
* Melibiose/Raffinose/Isomaltotriose is linked to AR1Y2_1347 [msmE]/AR1Y2_2222 [msmE] (relation type not given)
* D-Methionine is linked to the complex of AR1Y2_0861 [metN] + AR1Y2_0862 [metI] + AR1Y2_0860 [metQ]/AR1Y2_3356 [metQ] (relation type not given)
* Adenosine/Inosine/Uridine is linked to the complex of AR1Y2_2371 [bmpA] + AR1Y2_2368 [nupC] + AR1Y2_2370 [nupA] + AR1Y2_2369 [nupB] (relation type not given)
* Zinc cation is linked to the complex of AR1Y2_1799 [znuC] + AR1Y2_1798 [znuB] + AR1Y2_1800 [znuA] (relation type not given)
* AI-2/D-Ribose/D-Xylose is linked to AR1Y2_0341 [rbsB] (relation type not given)
* Cobalt ion is linked to the complex of AR1Y2_0546 [cbiQ]/AR1Y2_1855 [cbiQ] + AR1Y2_0545 [cbiM]/AR1Y2_1853 [cbiM] + AR1Y2_0547 [cbiO]/AR1Y2_1856 [cbiO] + AR1Y2_1854 [cbiN] (relation type not given)
* Nickel is linked to the complex of AR1Y2_0546 [cbiQ]/AR1Y2_1855 [cbiQ] + AR1Y2_0545 [cbiM]/AR1Y2_1853 [cbiM] + AR1Y2_0547 [cbiO]/AR1Y2_1856 [cbiO] (relation type not given)
* Biotin is linked to AR1Y2_2389 [bioY]/AR1Y2_3295 [bioY] (relation type not given)
* Biotin is linked to the complex of AR1Y2_1675 [ecfT]/AR1Y2_3192 [ecfT] + AR1Y2_1676 [ecfA1]/AR1Y2_3194 [ecfA1] + AR1Y2_2389 [bioY]/AR1Y2_3295 [bioY] + AR1Y2_1677 [ecfA2]/AR1Y2_3193 [ecfA2] (relation type not given)

Genes:
* AR1Y2_0547: ATPase component NikO of energizing module of nickel ECF transporter [K02006]
* AR1Y2_1856: Sirohydrochlorin cobaltochelatase CbiK [K02006]
* AR1Y2_0545: Substrate-specific component NikM of nickel ECF transporter [K02007]
* AR1Y2_1853: Substrate-specific component CbiM of cobalt ECF transporter [K02007]
* AR1Y2_0546: Transmembrane component NikQ of energizing module of nickel ECF transporter [K02008]
* AR1Y2_1855: Transmembrane component CbiQ of energizing module of cobalt ECF transporter [K02008]
* AR1Y2_1854: Additional substrate-specific component CbiN of cobalt ECF transporter [K02009]
* AR1Y2_1122: Putrescine transport ATP-binding protein PotA [K02010; EC 7.2.2.7]
* AR1Y2_1123: Ferric iron ABC transporter, permease protein [K02011]
* AR1Y2_1124: ABC transporter, periplasmic binding protein [K02012]
* AR1Y2_2446: Molybdenum transport ATP-binding protein ModC [K02017; EC 7.3.2.5]
* AR1Y2_2445: Molybdenum transport system permease protein ModB [K02018]
* AR1Y2_2444: Molybdenum ABC transporter, periplasmic molybdenum-binding protein ModA [K02020]
* AR1Y2_2595: Phosphate transport ATP-binding protein PstB [K02036; EC 7.3.2.1]
* AR1Y2_2597: Phosphate transport system permease protein PstC [K02037]
* AR1Y2_2596: Phosphate transport system permease protein PstA [K02038]
* AR1Y2_2598: Phosphate ABC transporter, periplasmic phosphate-binding protein PstS [K02040]
* AR1Y2_0861: Methionine ABC transporter ATP-binding protein [K02071]
* AR1Y2_0862: Methionine ABC transporter permease protein [K02072]
* AR1Y2_0860: Methionine ABC transporter substrate-binding protein [K02073]
* AR1Y2_3356: Methionine ABC transporter substrate-binding protein [K02073]
* AR1Y2_2389: Substrate-specific component BioY of biotin ECF transporter [K03523]
* AR1Y2_3295: Substrate-specific component BioY of biotin ECF transporter [K03523]
* AR1Y2_0649: Glycine betaine transport system permease protein [K05845]
* AR1Y2_2503: L-proline glycine betaine binding ABC transporter protein ProX [K05845]
* AR1Y2_0650: L-proline glycine betaine ABC transport system permease protein ProV [K05847; EC 7.6.2.9]
* AR1Y2_2504: Osmotically activated L-carnitine/choline ABC transporter, ATP-binding protein OpuCA [K05847; EC 7.6.2.9]
* AR1Y2_2371: Nucleoside ABC transporter, periplasmic nucleoside-binding protein [K07335]
* AR1Y2_2872: O-antigen export system permease protein RfbD [K09690]
* AR1Y2_2871: Teichoic acid export ATP-binding protein TagH [K09691; EC 7.5.2.14]
* AR1Y2_3148: Cell division protein FtsX [K09811]
* AR1Y2_3149: Cell division transporter, ATP-binding protein FtsE [K09812]
* AR1Y2_1800: Zinc ABC transporter, periplasmic-binding protein ZnuA [K09815]
* AR1Y2_1798: Zinc ABC transporter, inner membrane permease protein ZnuB [K09816]
* AR1Y2_1799: Zinc ABC transporter, ATP-binding protein ZnuC [K09817; EC 7.2.2.20]
* AR1Y2_1241: Glutamine ABC transporter, periplasmic glutamine-binding protein [K10036]
* AR1Y2_2921: / Glutamine transport system permease protein GlnP [K10036]
* AR1Y2_2920: Glutamate transport membrane-spanning protein [K10037]
* AR1Y2_2919: Glutamate transport ATP-binding protein [K10038; EC 7.4.2.1]
* AR1Y2_1347: ABC sugar transporter, periplasmic ligand binding protein [K10117]
* AR1Y2_2222: Multiple sugar ABC transporter, substrate-binding protein [K10117]
* AR1Y2_0341: Ribose ABC transport system, periplasmic ribose-binding protein RbsB [K10439]
* AR1Y2_0968: extracellular solute-binding protein, family 1 [K11069]
* AR1Y2_0972: Spermidine Putrescine ABC transporter permease component potC [K11070]
* AR1Y2_0971: Spermidine Putrescine ABC transporter permease component PotB [K11071]
* AR1Y2_0970: Putrescine transport ATP-binding protein PotA [K11072; EC 7.6.2.11]
* AR1Y2_0987: Lipid A export ATP-binding/permease protein MsbA [K14698; EC 7.-.-.-]
* AR1Y2_0988: ABC transporter ATP-binding/transmembrane protein [K14699; EC 7.-.-.-]
* AR1Y2_1675: Transmembrane component of energizing module of queuosine-regulated ECF transporter [K16785]
* AR1Y2_3192: Transmembrane component of general energizing module of ECF transporters [K16785]
* AR1Y2_1676: ATPase component of general energizing module of ECF transporters [K16786; EC 7.-.-.-]
* AR1Y2_3194: ATPase component of general energizing module of ECF transporters [K16786; EC 7.-.-.-]
* AR1Y2_1677: ATPase component of energizing module of queuosine-regulated ECF transporter [K16787; EC 7.-.-.-]
* AR1Y2_3193: ATPase component of general energizing module of ECF transporters [K16787; EC 7.-.-.-]
* AR1Y2_1689: D-alanyl-D-alanine carboxypeptidase [K16905]
* AR1Y2_1780: D-alanyl-D-alanine carboxypeptidase [K16905]
* AR1Y2_1688: putative ANTIBIOTIC-TRANSPORT INTEGRAL MEMBRANE LEUCINE AND VALINE RICH PROTEIN ABC TRANSPORTER [K16906]
* AR1Y2_1781: hypothetical protein [K16906]
* AR1Y2_1687: ABC-type multidrug transport system, ATPase component [K16907; EC 7.6.2.-]
* AR1Y2_1782: ABC transporter, ATP-binding protein [K16907; EC 7.6.2.-]
* AR1Y2_3354: Amino acid transport system permease protein [K17077]
* AR1Y2_0681: Lipid A export ATP-binding/permease protein MsbA [K18887]
* AR1Y2_2753: Lipid A export ATP-binding/permease protein MsbA [K18887]
* AR1Y2_3522: Lipid A export ATP-binding/permease protein MsbA [K18887]
* AR1Y2_0682: Lipid A export ATP-binding/permease protein MsbA [K18888]
* AR1Y2_2752: ABC-type multidrug/protein/lipid transport system, ATPase component [K18888]
* AR1Y2_3523: Lipid A export ATP-binding/permease protein MsbA [K18888]
* AR1Y2_1495: hypothetical protein [K19310]
* AR1Y2_3173: ABC transporter, ATP-binding protein [K19350]
* AR1Y2_0604: Lantibiotic transport ATP-binding protein srtF [K20490]
* AR1Y2_0605: Lantibiotic ABC transporter [K20491]
* AR1Y2_0606: Lantibiotic ABC transporter [K20492]
* AR1Y2_3355: Amino acid-binding protein [K23059]
* AR1Y2_3353: Glutamate transport ATP-binding protein [K23060; EC 7.4.2.1]
* AR1Y2_2369: ABC transporter, permease protein [K23535]
* AR1Y2_2368: Putative deoxyribose-specific ABC transporter, permease protein [K23536]
* AR1Y2_2370: Putative deoxyribose-specific ABC transporter, ATP-binding protein [K23537]

This pathway is ABC transporters - Anaerostipes rhamnosivorans.
KEGG pathway arf02010
Class: Environmental Information Processing > Membrane transport

The ATP-binding cassette (ABC) transporters form one of the largest known protein families, and are widespread in bacteria, archaea, and eukaryotes. They couple ATP hydrolysis to active transport of a wide variety of substrates such as ions, sugars, lipids, sterols, peptides, proteins, and drugs. The structure of a prokaryotic ABC transporter usually consists of three components; typically two integral membrane proteins each having six transmembrane segments, two peripheral proteins that bind and hydrolyze ATP, and a periplasmic (or lipoprotein) substrate-binding protein. Many of the genes for the three components form operons as in fact observed in many bacterial and archaeal genomes. On the other hand, in a typical eukaryotic ABC transporter, the membrane spanning protein and the ATP-binding protein are fused, forming a multi-domain protein with the membrane-spanning domain (MSD) and the nucleotide-binding domain (NBD).
